Organism: Microbulbifer thermotolerans. Proteins placed by automatic annotation (unreviewed entries).

Sub-pathway: protoheme from protoporphyrin-IX
Step 1 of 1: protoporphyrin ferrochelatase (EC 4.98.1.1); coproporphyrin ferrochelatase (EC 4.99.1.9). Genes: hemH (A3224_06490, A0A143HKN3)
  heme b + 2 H(+) = protoporphyrin IX + Fe(2+) [RHEA:22584]
  Fe-coproporphyrin III + 2 H(+) = coproporphyrin III + Fe(2+) [RHEA:49572]

Not placed at a step:
Other members. Genes: A3224_00975 (A0A143HIM1)

Pathway: protoheme biosynthesis (porphyrin-containing compound metabolism) in Microbulbifer thermotolerans.
